# External stimuli response > gravity > sensing and signalling

Organism: Ostreococcus lucimarinus
Source: MapMan bin assignment (Mercator4 X4, Ensembl Plants 39)

External stimuli response > gravity > sensing and signalling > ARG1 signalling protein factor (1):
OSTLU_3910

Identifier: 26.2.1
Parent bin: External stimuli response > gravity
Child terms with annotated genes: External stimuli response > gravity > sensing and signalling > ARG1 signalling protein factor (1)
